Arl1
Organism: Mus musculus (translated from human by orthology)
Identifier: P61211
Protein name: ADP-ribosylation factor-like protein 1

Regulation collected from pathway and interaction resources:
Binding partners, no direction known: Arfip1 [HINT, IntAct; PMID 22981988, 35271311]; Arfip1 [HINT, IntAct; PMID 22981988, 35271311]; Arfip2 [HINT, Lit-BM-17; PMID 11792819, 12972563, 22679020]; Golga1 [HPRD, Lit-BM-17; PMID 12972563]; Golga4 [HINT, HPRD, Lit-BM-17; PMID 11303027, 12972563, 14580338]